EMBL GEMs Intrasporangium chromatireducens Q5 1: Oxidative Phosphorylation
Organism: Intrasporangium chromatireducens Q5 1
14 reactions and 20 genes.
The model file names no subsystems; reactions are grouped by the subsystem or pathway that their identifiers have in BiGG, VMH, KEGG or MetaCyc, so a group may be only a fragment of its pathway.

- 2 H+ [cytosol] + 0.5 O2 [cytosol] + Ubiquinol-8 [cytosol] → H2O [cytosol] + Ubiquinone-8 [cytosol] + 2 H+ [extracellular space]. Cytochrome oxidase bd (ubiquinol-8: 2 protons), encoded by WP_034713129.1 and WP_034713131.1 and WP_034713132.1 and WP_081793307.1.
- Ubiquinone-8 [cytosol] + D-Glucose [periplasm] + H2O [periplasm] → Ubiquinol-8 [cytosol] + D-Gluconate [periplasm] + H+ [periplasm]. Glucose dehydrogenase (ubiquinone-8 as acceptor) (periplasm), encoded by WP_081793911.1.
- L-Lactate + Ubiquinone-8 → Pyruvate + Ubiquinol-8 in the cytosol. L-Lactate dehydrogenase (ubiquinone) (EC 1.1.2.3), encoded by WP_051518327.1 or (WP_034716373.1 and WP_081793696.1 and WP_081793700.1).
- H2O + Pyruvate + Ubiquinone-8 → Acetate + CO2 + Ubiquinol-8 in the cytosol. Pyruvate oxidase, encoded by WP_081794079.1.
- H+ + NADH + Ubiquinone-8 → NAD+ + Ubiquinol-8 in the cytosol. NADH dehydrogenase (ubiquinone-8 ), encoded by WP_051518919.1.
- H+ + NADPH + Ubiquinone-8 → NADP+ + Ubiquinol-8 in the cytosol. NADPH Quinone Reductase (Ubiquinone-8), encoded by WP_034713530.1.
- NAD+ + NADPH → NADH + NADP+ in the cytosol. NAD transhydrogenase (EC 1.6.1.3), encoded by WP_034713708.1 and WP_034713755.1.
- 2 H+ [cytosol] + Nitrate [cytosol] + Ubiquinol-8 [cytosol] → H2O [cytosol] + Nitrite [cytosol] + Ubiquinone-8 [cytosol] + 2 H+ [extracellular space]. Nitrate reductase (Ubiquinol-8), encoded by WP_034713700.1 and WP_034713702.1 and WP_034713704.1 and WP_081793347.1.
- H+ + NADPH + Ubiquinone → NADP+ + Ubiquinol in the cytosol. QRr, encoded by WP_034716625.1.
- NADH [cytosol] + NADP+ [cytosol] + 2 H+ [extracellular space] → 2 H+ [cytosol] + NAD+ [cytosol] + NADPH [cytosol]. NAD(P) transhydrogenase (EC 1.6.1.1), encoded by WP_034713708.1 and WP_034713755.1.
- NADH [cytosol] + NADP+ [cytosol] + 2 H+ [periplasm] → 2 H+ [cytosol] + NAD+ [cytosol] + NADPH [cytosol]. NAD(P) transhydrogenase (periplasm) (EC 1.6.1.1), encoded by WP_034713708.1 and WP_034713755.1.
- H+ + NADPH + Oxidized thioredoxin → NADP+ + Reduced thioredoxin in the cytosol. Thioredoxin reductase (NADPH) (EC 1.8.1.9), encoded by WP_034715846.1.
- L-Lactate + Menaquinone 8 → Menaquinol 8 + Pyruvate in the cytosol. L-Lactate dehydrogenase (menaquinone) (EC 1.1.2.3), encoded by WP_051518327.1 or (WP_034716373.1 and WP_081793696.1 and WP_081793700.1).
- 2 H+ [cytosol] + Menaquinol 8 [cytosol] + Nitrate [cytosol] → H2O [cytosol] + Menaquinone 8 [cytosol] + Nitrite [cytosol] + 2 H+ [extracellular space]. Nitrate reductase (Menaquinol-8), encoded by WP_034713700.1 and WP_034713702.1 and WP_034713704.1 and WP_081793347.1.